GDP-alpha-D-mannose biosynthesis in Pseudoclavibacter caeni

Class: Nucleotide-sugar biosynthesis. Proteins placed by automatic annotation (unreviewed entries).

Other members. Genes: F8O02_00145 (A0A7C8FUT7)
